A KEGG organism pathway
Organism: Mongoliitalea daihaiensis (Prokaryotes > Bacteria > Bacteroidota > Mongoliitalea)
The steps and any description are KEGG's general ones. This genome's genes are matched to them by orthology.

Reactions:
- di-trans,poly-cis-Undecaprenyl diphosphate => di-trans,poly-cis-Undecaprenyl phosphate. di-trans,poly-cis-Undecaprenyl diphosphate + H2O <=> di-trans,poly-cis-Undecaprenyl phosphate + Orthophosphate (R05627, EC 3.6.1.27). Catalysed by undecaprenyl-diphosphatase: IPZ59_11655; undecaprenyl-diphosphatase: IPZ59_16065.
- N-Acetyl-alpha-D-glucosaminyl-diphospho-ditrans,octacis-undecaprenol + UDP-N-acetyl-D-mannosamine => N-Acetyl-beta-D-mannosaminyl-(1->4)-N-acetyl-alpha-D-glucosaminyl-diphospho-ditrans,octacis-undecaprenol. UDP-N-acetyl-D-mannosamine + N-Acetyl-alpha-D-glucosaminyl-diphospho-ditrans,octacis-undecaprenol <=> N-Acetyl-beta-D-mannosaminyl-(1->4)-N-acetyl-alpha-D-glucosaminyl-diphospho-ditrans,octacis-undecaprenol + UDP (R06129, EC 2.4.1.187). Catalysed by N-acetylglucosaminyldiphosphoundecaprenol N-acetyl-beta-D-mannosaminyltransferase: IPZ59_11060.

This pathway is Teichoic acid biosynthesis - Mongoliitalea daihaiensis.
KEGG pathway mda00552
Class: Metabolism > Glycan biosynthesis and metabolism

Teichoic acids (TAs) are a class of cell surface glycopolymers found in the cell wall of Gram-positive bacteria. They are anionic polymers consisting of glycerol phosphate (GroP) or ribitol phosphate (RboP) repeat units linked by phosphodiester bonds. There are two types of teichoic acids: wall teichoic acid (WTA), which is attached to peptidoglycan by a disaccharide linkage unit, and lipoteichoic acid (LTA), which is attached to the plasma membrane by the Glc-DAG anchor. The repat units of both WTA and LTA may further be modified by glycosyl residues and/or D-alanine esters, generating structural variations.
